Regulon: Araha.15034s0001 targets
Species: Arabidopsis halleri
Database: PlantRegMap
Method: promoter scan with the factor's binding motif, no further support

Genes with the motif in their promoter (269):
Araha.3842s0004, Araha.18696s0007, Araha.6837s0004, Araha.45621s0001, Araha.5785s0005, Araha.3105s0047, Araha.37122s0001, Araha.12834s0003, Araha.1918s0013, Araha.20719s0003, Araha.0863s0012, Araha.9059s0006, Araha.7110s0002, Araha.2112s0002, Araha.67978s0002, Araha.5821s0013, Araha.69001s0004, Araha.1407s0035, Araha.2490s0017, Araha.5597s0010, Araha.16688s0007, Araha.35975s0002, Araha.0971s0009, Araha.2296s0008, Araha.4235s0003,
Araha.0569s0004, Araha.24293s0001, Araha.51704s0004, Araha.3199s0021, Araha.18361s0001, Araha.32978s0001, Araha.31727s0002, Araha.67978s0003, Araha.35362s0002, Araha.31973s0003, Araha.20565s0005, Araha.30488s0001, Araha.12200s0003, Araha.18829s0001, Araha.28819s0002, Araha.3226s0002, Araha.13696s0005, Araha.14169s0008, Araha.16776s0002, Araha.1654s0002, Araha.11713s0001, Araha.25833s0004, Araha.19506s0001, Araha.4706s0019, Araha.15091s0004,
Araha.10071s0001, Araha.16626s0001, Araha.4747s0010, Araha.66827s0001, Araha.12075s0002, Araha.3869s0003, Araha.2822s0003, Araha.2597s0018, Araha.6343s0009, Araha.6040s0005, Araha.35000s0001, Araha.12732s0016, Araha.6655s0001, Araha.22099s0003, Araha.3727s0002, Araha.35465s0001, Araha.14366s0007, Araha.24900s0002, Araha.0746s0007, Araha.66739s0003, Araha.8490s0005, Araha.1918s0012, Araha.9875s0001, Araha.23607s0002, Araha.17461s0010,
Araha.37254s0001, Araha.9823s0001, Araha.13920s0015, Araha.11010s0007, Araha.0937s0004, Araha.12776s0004, Araha.5235s0001, Araha.22085s0005, Araha.14871s0002, Araha.10136s0005, Araha.40563s0001, Araha.12691s0004, Araha.1138s0005, Araha.3362s0032, Araha.61402s0002, Araha.3287s0016, Araha.53526s0001, Araha.4092s0005, Araha.0386s0002, Araha.18319s0003, Araha.11756s0236, Araha.5366s0017, Araha.1389s0001, Araha.6196s0008, Araha.2717s0007,
Araha.5002s0003, Araha.0173s0006, Araha.34620s0001, Araha.7254s0013, Araha.1304s0010, Araha.1408s0001, Araha.30022s0003, Araha.8832s0002, Araha.1615s0003, Araha.7395s0007, Araha.18435s0001, Araha.2763s0001, Araha.4706s0028, Araha.14376s0008, Araha.37877s0001, Araha.47979s0001, Araha.19350s0011, Araha.4249s0018, Araha.33151s0001, Araha.1503s0014, Araha.8200s0005, Araha.3034s0028, Araha.1295s0004, Araha.33392s0004, Araha.8636s0003,
Araha.42325s0002, Araha.1947s0007, Araha.12850s0001, Araha.1062s0004, Araha.34381s0001, Araha.6410s0001, Araha.11355s0002, Araha.6780s0001, Araha.18479s0017, Araha.14221s0001, Araha.2584s0014, Araha.28815s0001, Araha.5150s0008, Araha.4830s0002, Araha.1407s0036, Araha.4260s0002, Araha.11584s0001, Araha.0408s0005, Araha.24789s0008, Araha.1635s0008, Araha.21581s0002, Araha.13948s0003, Araha.66529s0001, Araha.15395s0001, Araha.3093s0026,
Araha.6729s0005, Araha.0764s0010, Araha.29128s0005, Araha.16626s0002, Araha.13488s0001, Araha.12913s0005, Araha.24038s0001, Araha.12834s0002, Araha.52381s0001, Araha.15627s0016, Araha.47829s0001, Araha.11756s0202, Araha.0382s0002, Araha.5052s0006, Araha.11756s0043, Araha.10683s0005, Araha.4531s0020, Araha.3093s0014, Araha.42531s0001, Araha.0374s0005, Araha.24071s0005, Araha.43826s0002, Araha.23607s0003, Araha.36593s0002, Araha.30457s0001,
Araha.21908s0006, Araha.6032s0008, Araha.25676s0014, Araha.17785s0001, Araha.17006s0011, Araha.12686s0001, Araha.30867s0004, Araha.0368s0013, Araha.0503s0005, Araha.21305s0009, Araha.5002s0002, Araha.27578s0001, Araha.48111s0001, Araha.14911s0003, Araha.40655s0001, Araha.0881s0011, Araha.36352s0004, Araha.3287s0017, Araha.2017s0005, Araha.6492s0002, Araha.15828s0002, Araha.4041s0001, Araha.11582s0002, Araha.10230s0008, Araha.3405s0003,
Araha.1407s0025, Araha.7683s0002, Araha.37462s0002, Araha.41031s0001, Araha.2541s0012, Araha.35975s0004, Araha.36079s0001, Araha.43982s0002, Araha.23880s0001, Araha.12732s0017, Araha.12544s0005, Araha.11074s0001, Araha.31973s0002, Araha.17470s0004, Araha.43826s0001, Araha.0490s0003, Araha.3515s0001, Araha.4092s0006, Araha.20405s0006, Araha.11756s0008, Araha.18845s0001, Araha.8967s0001, Araha.30488s0002, Araha.30351s0004, Araha.36759s0001,
Araha.15784s0001, Araha.3772s0001, Araha.4747s0016, Araha.38299s0002, Araha.4802s0004, Araha.29780s0001, Araha.24071s0004, Araha.30022s0002, Araha.2224s0002, Araha.1895s0001, Araha.2426s0002, Araha.1407s0019, Araha.9346s0001, Araha.50740s0001, Araha.4706s0018, Araha.1906s0011, Araha.22879s0001, Araha.4285s0006, Araha.15034s0001, Araha.17470s0003, Araha.2490s0016, Araha.18319s0004, Araha.57301s0001, Araha.30517s0001, Araha.39649s0001,
Araha.1407s0032, Araha.2541s0013, Araha.12289s0003, Araha.5702s0001, Araha.3726s0001, Araha.30813s0001, Araha.6174s0028, Araha.0420s0003, Araha.1138s0006, Araha.6581s0002, Araha.1304s0009, Araha.6051s0002, Araha.3282s0008, Araha.2084s0007, Araha.50900s0001, Araha.10415s0003, Araha.34499s0001, Araha.37005s0001, Araha.55507s0002
